One subsystem of EMBL GEMs Nocardia brevicatena NBRC 12119, a genome-scale metabolic model of Nocardia brevicatena NBRC 12119: 28 reactions and 17 genes.
The model file names no subsystems; reactions are grouped by the subsystem or pathway that their identifiers have in BiGG, VMH, KEGG or MetaCyc, so a group may be only a fragment of its pathway.

reaction | equation | compartment | EC | gene rule | PMID
Acetaldehyde reversible transport | Acetaldehyde [extracellular space] ⇌ Acetaldehyde [cytosol] | several | - | none (spontaneous) | -
2 oxoglutarate reversible transport via symport | 2-Oxoglutarate [extracellular space] + H+ [extracellular space] ⇌ 2-Oxoglutarate [cytosol] + H+ [cytosol] | several | - | WP_040837163.1 | -
L alanine reversible transport via proton symport | L-Alanine [extracellular space] + H+ [extracellular space] ⇌ L-Alanine [cytosol] + H+ [cytosol] | several | - | WP_051162156.1 | -
L arganine reversible transport via proton symport | L-Arginine [extracellular space] + H+ [extracellular space] → L-Arginine [cytosol] + H+ [cytosol] | several | - | WP_040833655.1 | -
ARGtiDF | L-Arginine [extracellular space] ⇌ L-Arginine [cytosol] | several | - | WP_040833655.1 | -
Butyrate transport via proton symport, reversible | Butyrate (n-C4:0) [extracellular space] + H+ [extracellular space] ⇌ Butyrate (n-C4:0) [cytosol] + H+ [cytosol] | several | - | - | -
Benzoate transport (diffusion) | Benzoate [extracellular space] ⇌ Benzoate [cytosol] | several | - | none (spontaneous) | -
CAATPS | ATP [cytosol] + 2 Calcium [cytosol] + H2O [cytosol] → ADP [cytosol] + Phosphate [cytosol] + 2 Calcium [extracellular space] + H+ [extracellular space] | several | - | WP_040841805.1 | -
CO2 transporter via diffusion | CO2 [extracellular space] ⇌ CO2 [cytosol] | several | - | none (spontaneous) | -
Ethanolamine transport via diffusion  extracellular | Ethanolamine [extracellular space] ⇌ Ethanolamine [cytosol] | several | - | - | -
D-glucose transport in via proton symport | D-Glucose [extracellular space] + H+ [extracellular space] → D-Glucose [cytosol] + H+ [cytosol] | several | - | WP_040835475.1 | -
Glycine reversible transport via proton symport | Glycine [extracellular space] + H+ [extracellular space] ⇌ Glycine [cytosol] + H+ [cytosol] | several | - | WP_051162156.1 | -
Guanine reversible transport via proton symport | Guanine [extracellular space] + H+ [extracellular space] → Guanine [cytosol] + H+ [cytosol] | several | - | WP_083864684.1 | -
H2O transport via diffusion | H2O [extracellular space] ⇌ H2O [cytosol] | several | - | WP_040834203.1 (can also be spontaneous) | -
H2St | Hydrogen sulfide [extracellular space] ⇌ Hydrogen sulfide [cytosol] | several | - | none (spontaneous) | -
Hypoxanthine reversible transport via proton symport | H+ [extracellular space] + Hypoxanthine [extracellular space] → H+ [cytosol] + Hypoxanthine [cytosol] | several | - | WP_083864684.1 | -
Potassium reversible transport  via proton symport | H+ [extracellular space] + Potassium [extracellular space] → H+ [cytosol] + Potassium [cytosol] | several | - | WP_051162152.1 | -
Lactose transport via proton symport | H+ [extracellular space] + Lactose [extracellular space] ⇌ H+ [cytosol] + Lactose [cytosol] | several | - | - | -
LYStiDF | L-Lysine [extracellular space] ⇌ L-Lysine [cytosol] | several | - | WP_040833655.1 | -
Sodium proton antiporter  HNA is 11 | Sodium [cytosol] + H+ [extracellular space] → H+ [cytosol] + Sodium [extracellular space] | several | - | WP_040835039.1 or WP_040838662.1 or WP_040838663.1 or WP_040838665.1 or WP_040838668.1 | -
Ammonia reversible transport | Ammonium [extracellular space] ⇌ Ammonium [cytosol] | several | - | WP_086009014.1 (can also be spontaneous) | -
NO transport (diffusion) | Nitric oxide [extracellular space] ⇌ Nitric oxide [cytosol] | several | - | - | -
O2 transport  diffusion | O2 [extracellular space] ⇌ O2 [cytosol] | several | - | none (spontaneous) | -
Ornithine transport via diffusion | Ornithine [extracellular space] ⇌ Ornithine [cytosol] | several | - | WP_040833655.1 | -
L proline reversible transport via proton symport | H+ [extracellular space] + L-Proline [extracellular space] ⇌ H+ [cytosol] + L-Proline [cytosol] | several | - | WP_083865028.1 | -
Spermidine transport out via proton antiport | Spermidine [cytosol] + H+ [extracellular space] → H+ [cytosol] + Spermidine [extracellular space] | several | - | WP_051162777.1 | -
Succinate transport via proton symport | H+ [extracellular space] + Succinate [extracellular space] ⇌ H+ [cytosol] + Succinate [cytosol] | several | - | WP_051162950.1 | -
Uridine transport in via proton symport | H+ [extracellular space] + Uridine [extracellular space] → H+ [cytosol] + Uridine [cytosol] | several | - | - | -

Subsystem: Transport, extracellular